Sulfur metabolism - Sphingosinicella microcystinivorans
KEGG pathway smic00920
Organism: Sphingosinicella microcystinivorans (Prokaryotes > Bacteria > Alphaproteobacteria > Sphingosinicella)
The steps and any description are KEGG's general ones. This genome's genes are matched to them by orthology.
Class: Metabolism > Energy metabolism

Sulfur is an essential element for life and the metabolism of organic sulfur compounds plays an important role in the global sulfur cycle. Sulfur occurs in various oxidation states ranging from +6 in sulfate to -2 in sulfide (H2S). Sulfate reduction can occur in both an energy consuming assimilatory pathway and an energy producing dissimilatory pathway. The assimilatory pathway, which is found in a wide range of organisms, produces reduced sulfur compounds for the biosynthesis of S-containing amino acids and does not lead to direct excretion of sulfide. In the dissimilatory pathway, which is restricted to obligatory anaerobic bacterial and archaeal lineages, sulfate (or sulfur) is the terminal electron acceptor of the respiratory chain producing large quantities of inorganic sulfide. Both pathways start from the activation of sulfate by reaction with ATP to form adenylyl sulfate (APS). In the assimilatory pathway APS is converted to 3'-phosphoadenylyl sulfate (PAPS) and then reduced to sulfite, and sulfite is further reduced to sulfide by the assimilatory sulfite reductase. In the dissimilatory pathway APS is directly reduced to sulfite, and sulfite is further reduced to sulfide by the dissimilatory sulfite reductase. The capacity for oxidation of sulfur is quite widespread among bacteria and archaea, comprising phototrophs and chemolithoautotrophs. The SOX (sulfur-oxidation) system is a well-known sulfur oxidation pathway and is found in both photosynthetic and non-photosynthetic sulfur-oxidizing bacteria. Green sulfur bacteria and purple sulfur bacteria carry out anoxygenic photosynthesis with reduced sulfur compounds such as sulfide and elemental sulfur, as well as thiosulfate (in some species with the SOX system), as the electron donor for photoautotrophic growth. In some chemolithoautotrophic sulfur oxidizers (such as Thiobacillus denitrificans), it has been suggested that dissimilatory sulfur reduction enzymes operate in the reverse direction, forming a sulfur oxidation pathway from sulfite to APS and then to sulfate.

## Cysteine biosynthesis, serine => cysteine (module M00021, complete in this genome)
1) L-Serine => O-Acetyl-L-serine. L-Serine + Acetyl-CoA <=> O-Acetyl-L-serine + CoA (R00586, EC 2.3.1.30). Catalysed by serine O-acetyltransferase: SmB9_34240.
2) O-Acetyl-L-serine + Hydrogen sulfide => L-Cysteine. O-Acetyl-L-serine + Hydrogen sulfide <=> L-Cysteine + Acetate (R00897, EC 2.5.1.47). Catalysed by cysteine synthase: cysK_1 (SmB9_27430), cysK_2 (SmB9_36280), SmB9_18080, SmB9_29490.

## Assimilatory sulfate reduction, sulfate => H2S (module M00176, partly present)
1) Sulfate <=> Adenylyl sulfate. ATP + Sulfate <=> Diphosphate + Adenylyl sulfate (R00529, EC 2.7.7.4). Catalysed by bifunctional enzyme CysN/CysC: SmB9_19020; sulfate adenylyltransferase subunit 2: cysD (SmB9_19010).
2) Adenylyl sulfate => 3'-Phosphoadenylyl sulfate. ATP + Adenylyl sulfate <=> ADP + 3'-Phosphoadenylyl sulfate (R00509, EC 2.7.1.25). Catalysed by bifunctional enzyme CysN/CysC: SmB9_19020.
3) 3'-Phosphoadenylyl sulfate => Sulfite. Thioredoxin + 3'-Phosphoadenylyl sulfate <=> Thioredoxin disulfide + Sulfite + Adenosine 3',5'-bisphosphate (R02021, EC 1.8.4.8). Catalysed by phosphoadenosine phosphosulfate reductase: cysH (SmB9_36930).
4) Sulfite <=> Hydrogen sulfide. Hydrogen sulfide + 3 NADP+ + 3 H2O <=> Sulfite + 3 NADPH + 3 H+ (R00858, EC 1.8.1.2). Catalysed by sulfite reductase (NADPH) hemoprotein beta-component: SmB9_36910.

## Dimethylsulfoniopropionate (DMSP) degradation, demethylation pathway, DMSP => methanethiol (module M00990, partly present)
1) S,S-Dimethyl-beta-propiothetin => 3-(Methylthio)propanoate. Reaction R10333. No gene is listed for this step.
2) 3-(Methylthio)propanoate => 3-(Methylthio)propanoyl-CoA. ATP + 3-(Methylthio)propanoate + CoA <=> AMP + Diphosphate + 3-(Methylthio)propanoyl-CoA (R10820, EC 6.2.1.44). Catalysed by 3-(methylthio)propionyl---CoA ligase: SmB9_08810, SmB9_18050, SmB9_27310.
3) 3-(Methylthio)propanoyl-CoA => 3-(Methylthio)acryloyl-CoA. 3-(Methylthio)propanoyl-CoA + Acceptor <=> 3-(Methylthio)acryloyl-CoA + Reduced acceptor (R11130, EC 1.3.99.41). Catalysed by 3-(methylsulfanyl)propanoyl-CoA dehydrogenase: mmgC (SmB9_13520), SmB9_27470.
4) 3-(Methylthio)acryloyl-CoA => Methanethiol + Acetaldehyde. Reaction R10936. No gene is listed for this step.

## Further reactions
3'-Phosphoadenylyl sulfate => Adenylyl sulfate. 3'-Phosphoadenylyl sulfate + H2O <=> Adenylyl sulfate + Orthophosphate (R00508, EC 3.1.3.7). Catalysed by 3'(2'), 5'-bisphosphate nucleotidase: cysQ (SmB9_36480).
O-Succinyl-L-homoserine + Hydrogen sulfide => Succinate + L-Homocysteine. O-Succinyl-L-homoserine + Hydrogen sulfide <=> L-Homocysteine + Succinate (R01288, EC 2.5.1.-). Catalysed by O-succinylhomoserine sulfhydrylase: metZ (SmB9_19580).
Thiosulfate => Sulfite. Thiosulfate + Cyanide ion <=> Sulfite + Thiocyanate (R01931, EC 2.8.1.1). Catalysed by thiosulfate/3-mercaptopyruvate sulfurtransferase: SseA (SmB9_23720).
L-Homoserine => O-Succinyl-L-homoserine. Succinyl-CoA + L-Homoserine <=> CoA + O-Succinyl-L-homoserine (R01777, EC 2.3.1.46). Catalysed by homoserine O-succinyltransferase/O-acetyltransferase: metA (SmB9_13340).

## Modules complete in this genome
Cysteine biosynthesis, serine => cysteine (M00021)
